Riboflavin metabolism - Micromonas pusilla
KEGG pathway mpp00740
Organism: Micromonas pusilla (Eukaryotes > Plants > Green algae > Mamiellophyceae)
The steps and any description are KEGG's general ones. This genome's genes are matched to them by orthology.
Class: Metabolism > Metabolism of cofactors and vitamins

Riboflavin biosynthesis, plants and bacteria, GTP => riboflavin/FMN/FAD (module M00125, partly present):
1) GTP => 2,5-Diamino-6-(5-phospho-D-ribosylamino)pyrimidin-4(3H)-one. GTP + 4 H2O <=> Formate + 2,5-Diamino-6-(5-phospho-D-ribosylamino)pyrimidin-4(3H)-one + 2 Orthophosphate (R00425, EC 3.5.4.25). Catalysed by 3,4-dihydroxy 2-butanone 4-phosphate synthase / GTP cyclohydrolase II: MICPUCDRAFT_45490.
2) 2,5-Diamino-6-(5-phospho-D-ribosylamino)pyrimidin-4(3H)-one => 5-Amino-6-(5'-phosphoribosylamino)uracil. 2,5-Diamino-6-(5-phospho-D-ribosylamino)pyrimidin-4(3H)-one + H2O <=> 5-Amino-6-(5'-phosphoribosylamino)uracil + Ammonia (R03459, EC 3.5.4.26). Catalysed by diaminohydroxyphosphoribosylaminopyrimidine deaminase / 5-amino-6-(5-phosphoribosylamino)uracil reductase: MICPUCDRAFT_15833.
3) 5-Amino-6-(5'-phosphoribosylamino)uracil => 5-Amino-6-(5'-phospho-D-ribitylamino)uracil. 5-Amino-6-(5'-phospho-D-ribitylamino)uracil + NADP+ <=> 5-Amino-6-(5'-phosphoribosylamino)uracil + NADPH + H+ (R03458, EC 1.1.1.193). Catalysed by diaminohydroxyphosphoribosylaminopyrimidine deaminase / 5-amino-6-(5-phosphoribosylamino)uracil reductase: MICPUCDRAFT_15833.
4) 5-Amino-6-(5'-phospho-D-ribitylamino)uracil => 5-Amino-6-(1-D-ribitylamino)uracil. 5-Amino-6-(5'-phospho-D-ribitylamino)uracil + H2O <=> 5-Amino-6-(1-D-ribitylamino)uracil + Orthophosphate (R07280, EC 3.1.3.104). Catalysed by 5-amino-6-(5-phospho-D-ribitylamino)uracil phosphatase: MICPUCDRAFT_4415.
5) New starting compound: D-Ribulose 5-phosphate => L-3,4-Dihydroxybutan-2-one 4-phosphate. D-Ribulose 5-phosphate <=> L-3,4-Dihydroxybutan-2-one 4-phosphate + Formate (R07281, EC 4.1.99.12). Catalysed by 3,4-dihydroxy 2-butanone 4-phosphate synthase / GTP cyclohydrolase II: MICPUCDRAFT_45490.
6) 5-Amino-6-(1-D-ribitylamino)uracil + L-3,4-Dihydroxybutan-2-one 4-phosphate => 6,7-Dimethyl-8-(D-ribityl)lumazine. Reaction R04457. No gene is listed for this step.
7) 6,7-Dimethyl-8-(D-ribityl)lumazine => Riboflavin. 2 6,7-Dimethyl-8-(D-ribityl)lumazine <=> Riboflavin + 5-Amino-6-(1-D-ribitylamino)uracil (R00066, EC 2.5.1.9). Catalysed by riboflavin synthase: MICPUCDRAFT_57346.
8) Riboflavin => FMN. ATP + Riboflavin <=> ADP + FMN (R00549, EC 2.7.1.26). Catalysed by riboflavin kinase: MICPUCDRAFT_8520; riboflavin kinase / FMN hydrolase: MICPUCDRAFT_36086.
9) FMN => FAD. ATP + FMN <=> Diphosphate + FAD (R00161, EC 2.7.7.2). Catalysed by FAD synthetase: MICPUCDRAFT_47323.

Further reactions:
  FMN => Riboflavin. FMN + H2O <=> Riboflavin + Orthophosphate (R00548, EC 3.1.3.102, 3.1.3.2). Catalysed by tartrate-resistant acid phosphatase type 5: MICPUCDRAFT_5488, MICPUCDRAFT_57207; riboflavin kinase / FMN hydrolase: MICPUCDRAFT_36086.
